Lipid IV(A) biosynthesis in Stutzerimonas degradans

Class: Glycolipid biosynthesis. Proteins placed by automatic annotation (unreviewed entries).

Sub-pathway: lipid IV(A) from (3R)-3-hydroxytetradecanoyl-[acyl-carrier-protein] and UDP-N-acetyl-alpha-D-glucosamine
Step 1 of 6: acyl-[acyl-carrier-protein]--UDP-N-acetylglucosamine O-acyltransferase (EC 2.3.1.129). Genes: lpxA (CXK95_17265, A0A8E2QAX6)
  a (3R)-hydroxyacyl-[ACP] + UDP-N-acetyl-alpha-D-glucosamine = a UDP-3-O-[(3R)-3-hydroxyacyl]-N-acetyl-alpha-D-glucosamine + holo-[ACP] [RHEA:67812]
Step 2 of 6: UDP-3-O-acyl-N-acetylglucosamine deacetylase (EC 3.5.1.108). Genes: lpxC (CXK95_02800, A0A1S8EW24)
  a UDP-3-O-[(3R)-3-hydroxyacyl]-N-acetyl-alpha-D-glucosamine + H2O = a UDP-3-O-[(3R)-3-hydroxyacyl]-alpha-D-glucosamine + acetate [RHEA:67816]
Step 4 of 6: UDP-2,3-diacylglucosamine diphosphatase (EC 3.6.1.54). Genes: lpxH (CXK95_15780, A0A8E2QB14)
  UDP-2-N,3-O-bis[(3R)-3-hydroxytetradecanoyl]-alpha-D-glucosamine + H2O = 2-N,3-O-bis[(3R)-3-hydroxytetradecanoyl]-alpha-D-glucosaminyl 1-phosphate + UMP + 2 H(+) [RHEA:25213]
Step 6 of 6: tetraacyldisaccharide 4'-kinase (EC 2.7.1.130). Genes: lpxK (CXK95_12770, A0A8E2QCG9)
  a lipid A disaccharide + ATP = a lipid IVA + ADP + H(+) [RHEA:67840]
